Organism: Sharpea azabuensis. Proteins placed by automatic annotation (unreviewed entries).

Other members. Genes: SAMN04487834_100187 (A0A1H6Q7C7)

Pathway: L-methionine biosynthesis via salvage pathway (amino-acid biosynthesis) in Sharpea azabuensis.
